Purine and Pyrimidine Biosynthesis in Moraxella macacae 0408225
Subsystem of EMBL GEMs Moraxella macacae 0408225, a genome-scale metabolic model of Moraxella macacae 0408225. It holds 21 reactions and 18 genes.
The model file names no subsystems; reactions are grouped by the subsystem or pathway that their identifiers have in BiGG, VMH, KEGG or MetaCyc, so a group may be only a fragment of its pathway.

1. Adenylosuccinate synthase (ADSS), EC 6.3.4.4
   L-Aspartate + GTP + IMP -> N6-(1,2-Dicarboxyethyl)-AMP + GDP + 2 H+ + Phosphate  (cytosol)
   Genes: WP_009501910.1

2. Adenylsuccinate lyase (ADSL1r), EC 4.3.2.2
   N6-(1,2-Dicarboxyethyl)-AMP <-> AMP + Fumarate  (cytosol)
   Genes: WP_009501929.1

3. Adenylosuccinate lyase (ADSL2r), EC 4.3.2.2
   (S)-2-[5-Amino-1-(5-phospho-D-ribosyl)imidazole-4-carboxamido]succinate <-> 5-Amino-1-(5-Phospho-D-ribosyl)imidazole-4-carboxamide + Fumarate  (cytosol)
   Genes: WP_009501929.1

4. Phosphoribosylaminoimidazolecarboxamide formyltransferase (AICART), EC 2.1.2.3
   10-Formyltetrahydrofolate + 5-Amino-1-(5-Phospho-D-ribosyl)imidazole-4-carboxamide <-> 5-Formamido-1-(5-phospho-D-ribosyl)imidazole-4-carboxamide + 5,6,7,8-Tetrahydrofolate  (cytosol)
   Genes: WP_009501187.1

5. IMP cyclohydrolase (IMPC), EC 3.5.4.10
   H2O + IMP <-> 5-Formamido-1-(5-phospho-D-ribosyl)imidazole-4-carboxamide  (cytosol)
   Genes: WP_009501187.1

6. Phosphoribosylglycinamide formyltransferase (GARFT), EC 2.1.2.2
   10-Formyltetrahydrofolate + N1-(5-Phospho-D-ribosyl)glycinamide <-> N2-Formyl-N1-(5-phospho-D-ribosyl)glycinamide + H+ + 5,6,7,8-Tetrahydrofolate  (cytosol)
   Genes: WP_009501222.1

7. Phosphoribosylformylglycinamidine synthase (PRFGS), EC 6.3.5.3
   ATP + N2-Formyl-N1-(5-phospho-D-ribosyl)glycinamide + L-Glutamine + H2O -> ADP + 2-(Formamido)-N1-(5-phospho-D-ribosyl)acetamidine + L-Glutamate + H+ + Phosphate  (cytosol)
   Genes: WP_009766957.1

8. Phosphoribosylaminoimidazole synthase (PRAIS), EC 6.3.3.1
   ATP + 2-(Formamido)-N1-(5-phospho-D-ribosyl)acetamidine -> ADP + 5-amino-1-(5-phospho-D-ribosyl)imidazole + 2 H+ + Phosphate  (cytosol)
   Genes: WP_009501221.1

9. Aspartate carbamoyltransferase (ASPCT), EC 2.1.3.2
   L-Aspartate + Carbamoyl phosphate -> N-Carbamoyl-L-aspartate + H+ + Phosphate  (cytosol)
   Genes: WP_009501901.1

10. Dihydroorotase (DHORTS), EC 3.5.2.3
   (S)-Dihydroorotate + H2O <-> N-Carbamoyl-L-aspartate + H+  (cytosol)
   Genes: WP_009501550.1 or WP_009501900.1

11. CTP synthase (glutamine) (CTPS2), EC 6.3.4.2
   ATP + L-Glutamine + H2O + UTP -> ADP + CTP + L-Glutamate + 2 H+ + Phosphate  (cytosol)
   Genes: WP_009767496.1

12. Dihydoorotic acid dehydrogenase (quinone8) (DHORD2)
   (S)-Dihydroorotate + Ubiquinone-8 -> Orotate + Ubiquinol-8  (cytosol)
   Genes: WP_009501785.1

13. Orotate phosphoribosyltransferase (ORPT), EC 2.4.2.10
   Orotidine 5'-phosphate + Diphosphate <-> Orotate + 5-Phospho-alpha-D-ribose 1-diphosphate  (cytosol)
   Genes: WP_009767448.1

14. Glutamine phosphoribosyldiphosphate amidotransferase (GLUPRT), EC 2.4.2.14
   L-Glutamine + H2O + 5-Phospho-alpha-D-ribose 1-diphosphate -> L-Glutamate + Diphosphate + 5-Phospho-beta-D-ribosylamine  (cytosol)
   Genes: WP_009501789.1

15. Phosphoribosylglycinamide synthase (PRAGSr), EC 6.3.4.13
   ATP + Glycine + 5-Phospho-beta-D-ribosylamine <-> ADP + N1-(5-Phospho-D-ribosyl)glycinamide + H+ + Phosphate  (cytosol)
   Genes: WP_009502013.1

16. Dihydroorotic acid (menaquinone-8) (DHORD5)
   (S)-Dihydroorotate + Menaquinone 8 -> Menaquinol 8 + Orotate  (cytosol)
   Genes: WP_009501785.1

17. Dihydoorotic acid dehydrogenase  irreversible (DHORDi), EC 1.3.99.11
   (S)-Dihydroorotate + O2 -> Hydrogen peroxide + Orotate  (cytosol)
   Genes: WP_009501785.1

18. IMP dehydrogenase (IMPD), EC 1.1.1.205
   H2O + IMP + NAD+ -> H+ + NADH + Xanthosine 5'-phosphate  (cytosol)
   Genes: WP_009501935.1

19. GMP synthase (GMPS2), EC 6.3.5.2
   ATP + L-Glutamine + H2O + Xanthosine 5'-phosphate -> AMP + L-Glutamate + GMP + 2 H+ + Diphosphate  (cytosol)
   Genes: WP_009767027.1

20. Orotidine-5'-phosphate decarboxylase (OMPDC), EC 4.1.1.23
   H+ + Orotidine 5'-phosphate -> CO2 + UMP  (cytosol)
   Genes: WP_009501208.1

21. Phosphoribosylaminoimidazolesuccinocarboxamide synthase (PRASCSi), EC 6.3.2.6
   5-amino-1-(5-phospho-D-ribosyl)imidazole-4-carboxylate + L-Aspartate + ATP -> (S)-2-[5-Amino-1-(5-phospho-D-ribosyl)imidazole-4-carboxamido]succinate + ADP + H+ + Phosphate  (cytosol)
   Genes: WP_009501401.1

Genes: WP_009501929.1, WP_009501910.1, WP_009501187.1, WP_009501901.1, WP_009767496.1, WP_009501785.1, WP_009501550.1, WP_009501900.1, WP_009501222.1, WP_009501789.1, WP_009767027.1, WP_009501935.1, WP_009501208.1, WP_009767448.1, WP_009502013.1, WP_009501221.1, WP_009501401.1, WP_009766957.1